7,8-dihydroneopterin triphosphate biosynthesis in Photobacterium frigidiphilum

Class: Cofactor biosynthesis. Proteins placed by automatic annotation (unreviewed entries).

Sub-pathway: 7,8-dihydroneopterin triphosphate from GTP
Step 1 of 1: GTP cyclohydrolase I (EC 3.5.4.16). Genes: folE (C9J12_12245, A0A2T3JHD5)
  GTP + H2O = 7,8-dihydroneopterin 3'-triphosphate + formate + H(+) [RHEA:17473]
